Purine nucleoside salvage in Roseibium album

Class: Purine metabolism. Proteins placed by automatic annotation (unreviewed entries).

Other members. Genes: xapA (LA5096_05634, A0A0M7AW60)
